# RNA processing > mRNA silencing > miRNA pathway > pri-miRNA recruitment factor (STV1)

Organism: Trifolium pratense
Source: MapMan bin assignment (PLAZA 5.0)

Genes assigned to this bin (3):
- TPR.G26171
- TPR.G31506
- TPR.G5696

Identifier: 16.9.2.3
Parent bin: RNA processing > mRNA silencing > miRNA pathway
